Organism: Bordetella genomosp. 11. Proteins placed by automatic annotation (unreviewed entries).

Sub-pathway: AMP from IMP
Step 1 of 2: adenylosuccinate synthase (EC 6.3.4.4). Genes: purA (CAL28_10145, A0A261UE28)
  IMP + L-aspartate + GTP = N(6)-(1,2-dicarboxyethyl)-AMP + GDP + phosphate + 2 H(+) [RHEA:15753]
Step 2 of 2: adenylosuccinate lyase (EC 4.3.2.2). Genes: CAL28_18620 (A0A261UIA4)
  N(6)-(1,2-dicarboxyethyl)-AMP = fumarate + AMP [RHEA:16853]
  (2S)-2-[5-amino-1-(5-phospho-beta-D-ribosyl)imidazole-4-carboxamido]succinate = 5-amino-1-(5-phospho-beta-D-ribosyl)imidazole-4-carboxamide + fumarate [RHEA:23920]

Not placed at a step:
Other members. Genes: CAL28_15770 (A0A261UGW5)

Pathway: AMP biosynthesis via de novo pathway (purine metabolism) in Bordetella genomosp. 11.
